Galactose metabolism in Chryseobacterium aquifrigidense

Class: Carbohydrate metabolism. Proteins placed by automatic annotation (unreviewed entries).

Member: UDP-glucose--hexose-1-phosphate uridylyltransferase (EC 2.7.7.12). Genes: FB551_1097 (A0A543EIK9)
  alpha-D-galactose 1-phosphate + UDP-alpha-D-glucose = alpha-D-glucose 1-phosphate + UDP-alpha-D-galactose [RHEA:13989]
Member: UDP-glucose 4-epimerase (EC 5.1.3.2). Genes: FB551_0517 (A0A543EGX5)
  UDP-alpha-D-glucose = UDP-alpha-D-galactose [RHEA:22168]
